Pentose and glucuronate interconversion in Anaerosporomusa subterranea

Class: Carbohydrate metabolism. Proteins placed by automatic annotation (unreviewed entries).

Member: mannonate dehydratase (EC 4.2.1.8). Genes: uxuA (AXX12_09155, A0A154BRR6)
  D-mannonate = 2-dehydro-3-deoxy-D-gluconate + H2O [RHEA:20097]
Member: glucuronate isomerase (EC 5.3.1.12). Genes: uxaC (AXX12_00630, A0A154BVM6)
  aldehydo-D-galacturonate = keto-D-tagaturonate [RHEA:27702]
  D-glucuronate = D-fructuronate [RHEA:13049]
